Biotin metabolism - Sulfitobacter sp. SK012
KEGG pathway sulz00780
Organism: Sulfitobacter sp. SK012 (Prokaryotes > Bacteria > Alphaproteobacteria > Sulfitobacter)
Genes are placed on KEGG's reference pathway by orthology. The organism may not use every step.
Class: Metabolism > Metabolism of cofactors and vitamins

[Pimeloyl-ACP biosynthesis, BioC-BioH pathway, malonyl-ACP => pimeloyl-ACP (module M00572, partly present)]
1) Malonyl-[acyl-carrier protein] => Malonyl-[acp] methyl ester. Reaction R09543. No gene is listed for this step.
2) Malonyl-[acp] methyl ester => 3-Ketoglutaryl-[acp] methyl ester. Malonyl-[acp] methyl ester + Malonyl-[acyl-carrier protein] <=> 3-Ketoglutaryl-[acp] methyl ester + CO2 + Acyl-carrier protein (R10115, EC 2.3.1.179, 2.3.1.41). Catalysed by 3-oxoacyl-[acyl-carrier-protein] synthase I: C1J03_05035; 3-oxoacyl-[acyl-carrier-protein] synthase II: fabF (C1J03_14095).
3) 3-Ketoglutaryl-[acp] methyl ester => 3-Hydroxyglutaryl-[acp] methyl ester. 3-Ketoglutaryl-[acp] methyl ester + NADPH + H+ <=> 3-Hydroxyglutaryl-[acp] methyl ester + NADP+ (R10116, EC 1.1.1.100). Catalysed by 3-oxoacyl-[acyl-carrier protein] reductase: C1J03_15250, C1J03_20575, C1J03_08790, C1J03_14115.
4) 3-Hydroxyglutaryl-[acp] methyl ester => Enoylglutaryl-[acp] methyl ester. 3-Hydroxyglutaryl-[acp] methyl ester <=> Enoylglutaryl-[acp] methyl ester + H2O (R10117, EC 4.2.1.59). Catalysed by 3-hydroxyacyl-[acyl-carrier-protein] dehydratase: fabZ (C1J03_12855).
5) Enoylglutaryl-[acp] methyl ester => Glutaryl-[acp] methyl ester. Enoylglutaryl-[acp] methyl ester + NADPH + H+ <=> Glutaryl-[acp] methyl ester + NADP+ (R10118, EC 1.3.1.10). Catalysed by enoyl-[acyl-carrier protein] reductase I: C1J03_23960, C1J03_05040, C1J03_09130.
6) Glutaryl-[acp] methyl ester => 3-Ketopimeloyl-[acp] methyl ester. Glutaryl-[acp] methyl ester + Malonyl-[acyl-carrier protein] <=> 3-Ketopimeloyl-[acp] methyl ester + CO2 + Acyl-carrier protein (R10119, EC 2.3.1.179, 2.3.1.41). Catalysed by 3-oxoacyl-[acyl-carrier-protein] synthase I: C1J03_05035; 3-oxoacyl-[acyl-carrier-protein] synthase II: fabF.
7) 3-Ketopimeloyl-[acp] methyl ester => 3-Hydroxypimeloyl-[acp] methyl ester. 3-Ketopimeloyl-[acp] methyl ester + NADPH + H+ <=> 3-Hydroxypimeloyl-[acp] methyl ester + NADP+ (R10120, EC 1.1.1.100). Catalysed by 3-oxoacyl-[acyl-carrier protein] reductase: C1J03_15250, C1J03_20575, C1J03_08790, C1J03_14115.
8) 3-Hydroxypimeloyl-[acp] methyl ester => Enoylpimeloyl-[acp] methyl ester. 3-Hydroxypimeloyl-[acp] methyl ester <=> Enoylpimeloyl-[acp] methyl ester + H2O (R10121, EC 4.2.1.59). Catalysed by 3-hydroxyacyl-[acyl-carrier-protein] dehydratase: fabZ.
9) Enoylpimeloyl-[acp] methyl ester => Pimeloyl-[acyl-carrier protein] methyl ester. Enoylpimeloyl-[acp] methyl ester + NADPH + H+ <=> Pimeloyl-[acyl-carrier protein] methyl ester + NADP+ (R10122, EC 1.3.1.10). Catalysed by enoyl-[acyl-carrier protein] reductase I: C1J03_23960, C1J03_05040, C1J03_09130.
10) Pimeloyl-[acyl-carrier protein] methyl ester => Pimeloyl-[acyl-carrier protein]. Reaction R09725. No gene is listed for this step.

[Further reactions]
  Biotin => Biotinyl-5'-AMP. ATP + Biotin <=> Diphosphate + Biotinyl-5'-AMP (R01074, EC 6.3.4.15). Catalysed by BirA family transcriptional regulator, biotin operon repressor / biotin---[acetyl-CoA-carboxylase] ligase: C1J03_08740.
  Biotinyl-5'-AMP => Holo-[carboxylase]. Biotinyl-5'-AMP + Apo-[carboxylase] <=> AMP + Holo-[carboxylase] (R05145, EC 6.3.4.15). Catalysed by BirA family transcriptional regulator, biotin operon repressor / biotin---[acetyl-CoA-carboxylase] ligase: C1J03_08740.
  Biotin sulfoxide => Biotin. Biotin sulfoxide + NADPH + H+ <=> Biotin + NADP+ + H2O (R10127, EC 1.-.-.-). Catalysed by biotin/methionine sulfoxide reductase: C1J03_23850.
